A KEGG organism pathway
Organism: Leishmania infantum (Eukaryotes > Protists > Euglenozoa > Kinetoplasts)
Genes are placed on KEGG's reference pathway by orthology. The organism may not use every step.

Reaction sequence 1
(1) Oxaloacetate + Acetyl-CoA <=> Citrate. Citrate + CoA <=> Acetyl-CoA + H2O + Oxaloacetate (R00351, EC 2.3.3.1). Catalysed by citrate synthase: LINJ_18_0690, LINJ_18_0700.
(2) Citrate <=> Isocitrate. Citrate <=> cis-Aconitate + H2O (R01325, EC 4.2.1.3). Catalysed by aconitate hydratase: LINJ_18_0510. Then: Isocitrate <=> cis-Aconitate + H2O (R01900, EC 4.2.1.3). Catalysed by aconitate hydratase: LINJ_18_0510. Alternatively: Citrate <=> Isocitrate (R01324, EC 4.2.1.3). Catalysed by aconitate hydratase: LINJ_18_0510.
(3) Isocitrate => 2-Oxoglutarate. Isocitrate + NADP+ <=> Oxalosuccinate + NADPH + H+ (R01899, EC 1.1.1.42). Catalysed by isocitrate dehydrogenase: LINJ_33_2680, LINJ_10_0310. Then: Oxalosuccinate <=> 2-Oxoglutarate + CO2 (R00268, EC 1.1.1.42). Catalysed by isocitrate dehydrogenase: LINJ_33_2680, LINJ_10_0310. Alternatively: Isocitrate + NADP+ <=> 2-Oxoglutarate + CO2 + NADPH + H+ (R00267, EC 1.1.1.42). Catalysed by isocitrate dehydrogenase: LINJ_33_2680, LINJ_10_0310.

Reaction sequence 2
(1) Pyruvate + Thiamin diphosphate => 2-(alpha-Hydroxyethyl)thiamine diphosphate. Pyruvate + Thiamin diphosphate <=> 2-(alpha-Hydroxyethyl)thiamine diphosphate + CO2 (R00014, EC 1.2.4.1). Catalysed by pyruvate dehydrogenase E1 component subunit alpha: LINJ_18_1360; pyruvate dehydrogenase E1 component subunit beta: LINJ_25_1790.
(2) 2-(alpha-Hydroxyethyl)thiamine diphosphate + Enzyme N6-(lipoyl)lysine <=> [Dihydrolipoyllysine-residue acetyltransferase] S-acetyldihydrolipoyllysine + Thiamin diphosphate (R03270, EC 1.2.4.1). Catalysed by pyruvate dehydrogenase E1 component subunit alpha: LINJ_18_1360; pyruvate dehydrogenase E1 component subunit beta: LINJ_25_1790.
(3) [Dihydrolipoyllysine-residue acetyltransferase] S-acetyldihydrolipoyllysine <=> Acetyl-CoA + Enzyme N6-(dihydrolipoyl)lysine. Acetyl-CoA + Enzyme N6-(dihydrolipoyl)lysine <=> CoA + [Dihydrolipoyllysine-residue acetyltransferase] S-acetyldihydrolipoyllysine (R02569, EC 2.3.1.12). Catalysed by pyruvate dehydrogenase E2 component (dihydrolipoyllysine-residue acetyltransferase): LINJ_36_2790, LINJ_21_0610.
  Alternative to steps 1-3: Pyruvate => Acetyl-CoA. Pyruvate + CoA + NAD+ <=> Acetyl-CoA + CO2 + NADH + H+ (R00209, EC 1.2.1.104). Catalysed by pyruvate dehydrogenase E1 component subunit alpha: LINJ_18_1360; pyruvate dehydrogenase E1 component subunit beta: LINJ_25_1790; dihydrolipoyl dehydrogenase: GCVL-2 (LINJ_32_3510), LINJ_31_2710, LINJ_31_2720, GCVL-1 (LINJ_29_1950); pyruvate dehydrogenase E2 component (dihydrolipoyllysine-residue acetyltransferase): LINJ_36_2790, LINJ_21_0610.
(4) Enzyme N6-(dihydrolipoyl)lysine <=> Enzyme N6-(lipoyl)lysine. Enzyme N6-(dihydrolipoyl)lysine + NAD+ <=> Enzyme N6-(lipoyl)lysine + NADH + H+ (R07618, EC 1.8.1.4). Catalysed by dihydrolipoyl dehydrogenase: GCVL-2, LINJ_31_2710, LINJ_31_2720, GCVL-1.

Reaction sequence 3
(1) Acetyl-CoA + Oxaloacetate <=> Citrate. Reaction R00351 (LINJ_18_0690, LINJ_18_0700), as in step 1 of reaction sequence 1.
(2) Citrate <=> Isocitrate. Reaction R01325 (LINJ_18_0510), as in step 2 of reaction sequence 1. Then: Reaction R01900 (LINJ_18_0510), as in step 2 of reaction sequence 1. Alternatively: Reaction R01324 (LINJ_18_0510), as in step 2 of reaction sequence 1.
(3) Isocitrate => 2-Oxoglutarate. Reaction R01899 (LINJ_33_2680, LINJ_10_0310), as in step 3 of reaction sequence 1. Then: Reaction R00268 (LINJ_33_2680, LINJ_10_0310), as in step 3 of reaction sequence 1. Alternatively: Reaction R00267 (LINJ_33_2680, LINJ_10_0310), as in step 3 of reaction sequence 1.
(4) 2-Oxoglutarate + Enzyme N6-(lipoyl)lysine => [Dihydrolipoyllysine-residue succinyltransferase] S-succinyldihydrolipoyllysine. 2-Oxoglutarate + Thiamin diphosphate <=> 3-Carboxy-1-hydroxypropyl-ThPP + CO2 (R00621, EC 1.2.4.2). Catalysed by 2-oxoglutarate dehydrogenase E1 component: LINJ_27_0740, LINJ_36_3630. Then: 3-Carboxy-1-hydroxypropyl-ThPP + Enzyme N6-(lipoyl)lysine <=> [Dihydrolipoyllysine-residue succinyltransferase] S-succinyldihydrolipoyllysine + Thiamin diphosphate (R03316, EC 1.2.4.2). Catalysed by 2-oxoglutarate dehydrogenase E1 component: LINJ_27_0740, LINJ_36_3630. Alternatively: 2-Oxoglutarate + Enzyme N6-(lipoyl)lysine <=> [Dihydrolipoyllysine-residue succinyltransferase] S-succinyldihydrolipoyllysine + CO2 (R01700, EC 1.2.4.2). Catalysed by 2-oxoglutarate dehydrogenase E1 component: LINJ_27_0740, LINJ_36_3630.
(5) [Dihydrolipoyllysine-residue succinyltransferase] S-succinyldihydrolipoyllysine <=> Succinyl-CoA + Enzyme N6-(dihydrolipoyl)lysine. Succinyl-CoA + Enzyme N6-(dihydrolipoyl)lysine <=> CoA + [Dihydrolipoyllysine-residue succinyltransferase] S-succinyldihydrolipoyllysine (R02570, EC 2.3.1.61). Catalysed by 2-oxoglutarate dehydrogenase E2 component (dihydrolipoamide succinyltransferase): LINJ_28_2600.
(6) Enzyme N6-(dihydrolipoyl)lysine <=> Enzyme N6-(lipoyl)lysine. Reaction R07618 (GCVL-2, LINJ_31_2710, LINJ_31_2720, GCVL-1), as in step 4 of reaction sequence 2.
(7) Succinyl-CoA <=> Succinate. GTP + Succinate + CoA <=> GDP + Orthophosphate + Succinyl-CoA (R00432, EC 6.2.1.4). Catalysed by succinyl-CoA synthetase alpha subunit: LINJ_25_2220, LINJ_25_2230; succinyl-CoA synthetase beta subunit: LINJ_36_3100. Alternatively: ITP + Succinate + CoA <=> IDP + Orthophosphate + Succinyl-CoA (R00727, EC 6.2.1.4). Catalysed by succinyl-CoA synthetase alpha subunit: LINJ_25_2220, LINJ_25_2230; succinyl-CoA synthetase beta subunit: LINJ_36_3100.
(8) Succinate <=> Fumarate. Quinone + Succinate <=> Hydroquinone + Fumarate (R02164, EC 1.3.5.1). Catalysed by succinate dehydrogenase (ubiquinone) flavoprotein subunit: LINJ_24_1700.
(9) Fumarate <=> (S)-Malate. (S)-Malate <=> Fumarate + H2O (R01082, EC 4.2.1.2). Catalysed by fumarate hydratase, class I: LINJ_29_2080, LINJ_24_0310.
(10) (S)-Malate <=> Oxaloacetate. (S)-Malate + NAD+ <=> Oxaloacetate + NADH + H+ (R00342, EC 1.1.1.37). Catalysed by malate dehydrogenase: cMDH (LINJ_28_3090); malate dehydrogenase: LINJ_19_0710, LINJ_34_0140, LINJ_34_0150, LINJ_34_0160, mMDH (LINJ_34_0170).

Further reactions
  Oxaloacetate => Phosphoenolpyruvate. ATP + Oxaloacetate <=> ADP + Phosphoenolpyruvate + CO2 (R00341, EC 4.1.1.49). Catalysed by phosphoenolpyruvate carboxykinase (ATP): LINJ_27_1710.

Compounds on the reference map, across all species
Pyruvate; Acetyl-CoA; 2-Oxoglutarate; Oxaloacetate; Succinate; Thiamin diphosphate; Phosphoenolpyruvate; Succinyl-CoA; Fumarate; (S)-Malate; Citrate; Isocitrate; cis-Aconitate; 2-(alpha-Hydroxyethyl)thiamine diphosphate; Oxalosuccinate; 3-Carboxy-1-hydroxypropyl-ThPP; Enzyme N6-(lipoyl)lysine; Enzyme N6-(dihydrolipoyl)lysine; [Dihydrolipoyllysine-residue succinyltransferase] S-succinyldihydrolipoyllysine; [Dihydrolipoyllysine-residue acetyltransferase] S-acetyldihydrolipoyllysine

This pathway is Citrate cycle (TCA cycle) - Leishmania infantum.
KEGG pathway lif00020
Class: Metabolism > Carbohydrate metabolism

The citrate cycle (TCA cycle, Krebs cycle) is an important aerobic pathway for the final steps of the oxidation of carbohydrates and fatty acids. The cycle starts with acetyl-CoA, the activated form of acetate, derived from glycolysis and pyruvate oxidation for carbohydrates and from beta oxidation of fatty acids. The two-carbon acetyl group in acetyl-CoA is transferred to the four-carbon compound of oxaloacetate to form the six-carbon compound of citrate. In a series of reactions two carbons in citrate are oxidized to CO2 and the reaction pathway supplies NADH for use in the oxidative phosphorylation and other metabolic processes. The pathway also supplies important precursor metabolites including 2-oxoglutarate. At the end of the cycle the remaining four-carbon part is transformed back to oxaloacetate. According to the genome sequence data, many organisms seem to lack genes for the full cycle, but contain genes for specific segments.

Modules complete in this genome
  Citrate cycle, first carbon oxidation, oxaloacetate => 2-oxoglutarate (M00010)
  Gluconeogenesis, oxaloacetate => fructose-6P (M00003)
  Pyruvate oxidation, pyruvate => acetyl-CoA (M00307)

Related pathways
  Glycolysis / Gluconeogenesis; Ascorbate and aldarate metabolism; Fatty acid biosynthesis; Fatty acid elongation; Fatty acid degradation; Oxidative phosphorylation; Arginine biosynthesis; Alanine, aspartate and glutamate metabolism; Valine, leucine and isoleucine degradation; Tyrosine metabolism; Glyoxylate and dicarboxylate metabolism
